MapMan bin: Chromatin organisation > nucleosome remodeling > SWR1 chromatin remodeling complex > component SWC2
Species: Triticum dicoccoides
Database: MapMan bin assignment (PLAZA 5.0)
Identifier: 12.4.4.2
Parent bin: Chromatin organisation > nucleosome remodeling > SWR1 chromatin remodeling complex

Genes assigned to this bin (2):
- LOC119338730 (SWR1 complex subunit 2-like)
- TRIDC7AG045880
